Protoporphyrin-IX biosynthesis in Methylocapsa palsarum

Class: Porphyrin-containing compound metabolism. Proteins placed by automatic annotation (unreviewed entries).

Sub-pathway: 5-aminolevulinate from glycine
Step 1 of 1: 5-aminolevulinate synthase (EC 2.3.1.37). Genes: SAMN05444581_109107 (A0A1I4A657), SAMN05444581_11449 (A0A1I4BCL6)
  succinyl-CoA + glycine + H(+) = 5-aminolevulinate + CO2 + CoA [RHEA:12921]

Sub-pathway: coproporphyrinogen-III from 5-aminolevulinate
Step 1 of 4: porphobilinogen synthase (EC 4.2.1.24). Genes: SAMN05444581_102236 (A0A1I3X0T2)
  2 5-aminolevulinate = porphobilinogen + 2 H2O + H(+) [RHEA:24064]
Step 2 of 4: hydroxymethylbilane synthase (EC 2.5.1.61). Genes: SAMN05444581_101449 (A0A1I3W9P1)
  4 porphobilinogen + H2O = hydroxymethylbilane + 4 NH4(+) [RHEA:13185]
Step 4 of 4: uroporphyrinogen decarboxylase (EC 4.1.1.37). Genes: hemE (SAMN05444581_101126, A0A1I3VUB8)
  uroporphyrinogen III + 4 H(+) = coproporphyrinogen III + 4 CO2 [RHEA:19865]

Sub-pathway: protoporphyrinogen-IX from coproporphyrinogen-III (AdoMet route)
Step 1 of 1: coproporphyrinogen dehydrogenase (EC 1.3.98.3). Genes: SAMN05444581_1116 (A0A1I4AMY2), SAMN05444581_1385 (A0A1I4D2Z1)
  coproporphyrinogen III + 2 S-adenosyl-L-methionine = protoporphyrinogen IX + 2 5'-deoxyadenosine + 2 L-methionine + 2 CO2 [RHEA:15425]

Sub-pathway: protoporphyrin-IX from protoporphyrinogen-IX
Step 1 of 1. Genes: SAMN05444581_101127 (A0A1I3VXS0)
  protoporphyrinogen IX + 3 A = protoporphyrin IX + 3 AH2 [RHEA:62000]
